Chlorophyll biosynthesis in Peteryoungia glycinendophytica

Class: Porphyrin-containing compound metabolism. Proteins placed by automatic annotation (unreviewed entries).

Member: magnesium-protoporphyrin IX monomethyl ester (oxidative) cyclase (EC 1.14.13.81). Genes: acsF (FJQ55_18790, A0A504UB34)
  Mg-protoporphyrin IX 13-monomethyl ester + 3 NADPH + 3 O2 + 2 H(+) = 3,8-divinyl protochlorophyllide a + 3 NADP(+) + 5 H2O [RHEA:33235]
